Predicted complex PCYT1A-PCYT1B
Organism: Homo sapiens
Complex Portal accession: CPX-19585

Components:
1. PCYT1A (Choline-phosphate cytidylyltransferase A, UniProt P49585)
2. PCYT1B (Choline-phosphate cytidylyltransferase B, UniProt Q9Y5K3)

hu.MAP: huMAP3_05857.1
Evidence: machine learning method evidence used in automatic assertion (ECO:0008004)